# Chloroalkane and chloroalkene degradation - Aurantimicrobium minutum
KEGG pathway amin00625
Organism: Aurantimicrobium minutum (Prokaryotes > Bacteria > Actinomycetota > Aurantimicrobium)
Projected from a reference pathway through KEGG orthologs, so not all of it need apply to this organism.
Only part of this genome's gene assignments is listed here.
Class: Metabolism > Xenobiotics biodegradation and metabolism

Reactions
- Chloroacetaldehyde => Chloroacetic acid. Chloroacetaldehyde + NAD+ + H2O <=> Chloroacetic acid + NADH + H+ (R05286, EC 1.2.1.3). Catalysed by aldehyde dehydrogenase (NAD+): AUMI_18300, AUMI_19480.
- trans-3-Chloro-2-propene-1-ol => trans-3-Chloroallyl aldehyde. trans-3-Chloro-2-propene-1-ol + NAD+ <=> trans-3-Chloroallyl aldehyde + NADH + H+ (R05233, EC 1.1.1.1). Catalysed by alcohol dehydrogenase, propanol-preferring: AUMI_115740.
- trans-3-Chloroallyl aldehyde => trans-3-Chloroacrylic acid. trans-3-Chloroallyl aldehyde + H2O <=> trans-3-Chloroacrylic acid + 2 H+ (R05237, EC 1.2.1.3). Catalysed by aldehyde dehydrogenase (NAD+): AUMI_18300, AUMI_19480.
- cis-3-Chloro-2-propene-1-ol => cis-3-Chloroallyl aldehyde. cis-3-Chloro-2-propene-1-ol + NAD+ <=> cis-3-Chloroallyl aldehyde + NADH + H+ (R05234, EC 1.1.1.1). Catalysed by alcohol dehydrogenase, propanol-preferring: AUMI_115740.
- cis-3-Chloroallyl aldehyde => cis-3-Chloroacrylic acid. cis-3-Chloroallyl aldehyde + H2O <=> cis-3-Chloroacrylic acid + 2 H+ (R05238, EC 1.2.1.3). Catalysed by aldehyde dehydrogenase (NAD+): AUMI_18300, AUMI_19480.
